# Folate biosynthesis - Caldicellulosiruptor naganoensis
KEGG pathway cnag00790
Organism: Caldicellulosiruptor naganoensis (Prokaryotes > Bacteria > other Bacillota > Caldicellulosiruptor)
Genes are placed on KEGG's reference pathway by orthology. The organism may not use every step.
Only part of this genome's gene assignments is listed here.
Class: Metabolism > Metabolism of cofactors and vitamins

PreQ1 biosynthesis, GTP => 7-Aminomethyl-7-deazaguanine (module M00988, complete in this genome):
1. GTP => Formamidopyrimidine nucleoside triphosphate. GTP + H2O <=> Formamidopyrimidine nucleoside triphosphate (R00428, EC 3.5.4.16). Catalysed by GTP cyclohydrolase IB: folE2 (OTJ99_002283).
2. Formamidopyrimidine nucleoside triphosphate => 2,5-Diaminopyrimidine nucleoside triphosphate. Formamidopyrimidine nucleoside triphosphate + H2O <=> 2,5-Diaminopyrimidine nucleoside triphosphate + Formate (R05046, EC 3.5.4.16). Catalysed by GTP cyclohydrolase IB: folE2.
3. 2,5-Diaminopyrimidine nucleoside triphosphate <=> 2,5-Diamino-6-(5'-triphosphoryl-3',4'-trihydroxy-2'-oxopentyl)-amino-4-oxopyrimidine (R05048, EC 3.5.4.16). Catalysed by GTP cyclohydrolase IB: folE2.
4. 2,5-Diamino-6-(5'-triphosphoryl-3',4'-trihydroxy-2'-oxopentyl)-amino-4-oxopyrimidine => 7,8-Dihydroneopterin 3'-triphosphate. 7,8-Dihydroneopterin 3'-triphosphate + H2O <=> 2,5-Diamino-6-(5'-triphosphoryl-3',4'-trihydroxy-2'-oxopentyl)-amino-4-oxopyrimidine (R04639, EC 3.5.4.16). Catalysed by GTP cyclohydrolase IB: folE2.
5. 7,8-Dihydroneopterin 3'-triphosphate => 6-Carboxy-5,6,7,8-tetrahydropterin. 7,8-Dihydroneopterin 3'-triphosphate + H2O <=> 6-Carboxy-5,6,7,8-tetrahydropterin + Acetaldehyde + Triphosphate (R09959, EC 4.1.2.50). Catalysed by 6-pyruvoyltetrahydropterin/6-carboxytetrahydropterin synthase: queD (OTJ99_002284).
6. 6-Carboxy-5,6,7,8-tetrahydropterin => 7-Carboxy-7-carbaguanine. 6-Carboxy-5,6,7,8-tetrahydropterin <=> 7-Carboxy-7-carbaguanine + Ammonia (R10002, EC 4.3.99.3). Catalysed by 7-carboxy-7-deazaguanine synthase: queE (OTJ99_000155), queE (OTJ99_000206).
7. 7-Carboxy-7-carbaguanine => 7-Cyano-7-carbaguanine. 2 ATP + Ammonia + 7-Carboxy-7-carbaguanine <=> 2 AMP + 2 Diphosphate + 7-Cyano-7-carbaguanine (R09978, EC 6.3.4.20). Catalysed by 7-cyano-7-deazaguanine synthase: queC (OTJ99_000201).
8. 7-Cyano-7-carbaguanine => 7-Aminomethyl-7-carbaguanine. 7-Aminomethyl-7-carbaguanine + 2 NADP+ <=> 7-Cyano-7-carbaguanine + 2 NADPH + 2 H+ (R07605, EC 1.7.1.13). Catalysed by 7-cyano-7-deazaguanine reductase: queF (OTJ99_000226).

Tetrahydrofolate biosynthesis, GTP => THF (module M00126, partly present):
1. GTP => Formamidopyrimidine nucleoside triphosphate. Reaction R00428 (folE2), as in step 1 of module M00988.
2. Formamidopyrimidine nucleoside triphosphate => 2,5-Diaminopyrimidine nucleoside triphosphate. Reaction R05046 (folE2), as in step 2 of module M00988.
3. 2,5-Diaminopyrimidine nucleoside triphosphate => 2,5-Diamino-6-(5'-triphosphoryl-3',4'-trihydroxy-2'-oxopentyl)-amino-4-oxopyrimidine. Reaction R05048 (folE2), as in step 3 of module M00988.
4. 2,5-Diamino-6-(5'-triphosphoryl-3',4'-trihydroxy-2'-oxopentyl)-amino-4-oxopyrimidine => 7,8-Dihydroneopterin 3'-triphosphate. Reaction R04639 (folE2), as in step 4 of module M00988.
5. 7,8-Dihydroneopterin 3'-triphosphate => Dihydroneopterin phosphate. Reaction R04638.
6. Dihydroneopterin phosphate => 7,8-Dihydroneopterin. Reaction R04621.
Alternative to steps 5-6: 7,8-Dihydroneopterin 3'-triphosphate => 7,8-Dihydroneopterin. 7,8-Dihydroneopterin 3'-triphosphate + 3 H2O <=> 7,8-Dihydroneopterin + 3 Orthophosphate (R04620, EC 3.1.3.1). Catalysed by alkaline phosphatase: OTJ99_002464.
7. 7,8-Dihydroneopterin => 6-(Hydroxymethyl)-7,8-dihydropterin. Reaction R03504.
8. 6-(Hydroxymethyl)-7,8-dihydropterin => 6-Hydroxymethyl-7,8-dihydropterin diphosphate. ATP + 6-(Hydroxymethyl)-7,8-dihydropterin <=> AMP + 6-Hydroxymethyl-7,8-dihydropterin diphosphate (R03503, EC 2.7.6.3). Catalysed by 2-amino-4-hydroxy-6-hydroxymethyldihydropteridine diphosphokinase: folK (OTJ99_000053).
9. From the product of step 7: 6-(Hydroxymethyl)-7,8-dihydropterin => Dihydropteroate. 6-(Hydroxymethyl)-7,8-dihydropterin + 4-Aminobenzoate <=> Dihydropteroate + H2O (R03066, EC 2.5.1.15). Catalysed by dihydropteroate synthase: folP (OTJ99_000051).
10. From the product of step 8: 6-Hydroxymethyl-7,8-dihydropterin diphosphate => Dihydropteroate. 6-Hydroxymethyl-7,8-dihydropterin diphosphate + 4-Aminobenzoate <=> Diphosphate + Dihydropteroate (R03067, EC 2.5.1.15). Catalysed by dihydropteroate synthase: folP.
11. Dihydropteroate => Dihydrofolate. ATP + Dihydropteroate + L-Glutamate <=> ADP + Orthophosphate + Dihydrofolate (R02237, EC 6.3.2.12, 6.3.2.17). Catalysed by dihydrofolate synthase / folylpolyglutamate synthase: OTJ99_001225.
12. Dihydrofolate <=> Tetrahydrofolate. Reaction R00936 or R00939.

Molybdenum cofactor biosynthesis, GTP => molybdenum cofactor (module M00880, partly present):
1. GTP => (8S)-3',8-Cyclo-7,8-dihydroguanosine 5'-triphosphate. GTP + S-Adenosyl-L-methionine + Reduced acceptor <=> (8S)-3',8-Cyclo-7,8-dihydroguanosine 5'-triphosphate + 5'-Deoxyadenosine + L-Methionine + Acceptor (R09394, EC 4.1.99.22). Catalysed by GTP 3',8-cyclase: OTJ99_000745.
2. (8S)-3',8-Cyclo-7,8-dihydroguanosine 5'-triphosphate => Precursor Z. (8S)-3',8-Cyclo-7,8-dihydroguanosine 5'-triphosphate + H2O <=> Precursor Z + Diphosphate (R11372, EC 4.6.1.17). Catalysed by cyclic pyranopterin monophosphate synthase: OTJ99_000746.
3. Precursor Z => Molybdopterin. Reaction R09395.
4. Molybdopterin => Adenylated molybdopterin. ATP + Molybdopterin <=> Diphosphate + Adenylated molybdopterin (R09726, EC 2.7.7.75). Catalysed by molybdopterin adenylyltransferase: OTJ99_000747.
5. Adenylated molybdopterin => Molybdoenzyme molybdenum cofactor. Adenylated molybdopterin + Molybdate <=> Molybdoenzyme molybdenum cofactor + AMP + H2O (R09735, EC 2.10.1.1). Catalysed by molybdopterin molybdotransferase: OTJ99_000743.

Further reactions:
GTP => 2,5-Diamino-6-(5-phospho-D-ribosylamino)pyrimidin-4(3H)-one. GTP + 4 H2O <=> Formate + 2,5-Diamino-6-(5-phospho-D-ribosylamino)pyrimidin-4(3H)-one + 2 Orthophosphate (R00425, EC 3.5.4.25). Catalysed by 3,4-dihydroxy 2-butanone 4-phosphate synthase / GTP cyclohydrolase II: ribB (OTJ99_002042).
7,8-Dihydroneopterin 3'-triphosphate => 6-Pyruvoyltetrahydropterin. 7,8-Dihydroneopterin 3'-triphosphate <=> 6-Pyruvoyltetrahydropterin + Triphosphate (R04286, EC 4.2.3.12). Catalysed by 6-pyruvoyltetrahydropterin/6-carboxytetrahydropterin synthase: queD.
4-(beta-D-Ribofuranosyl)aniline 5'-phosphate + 6-Hydroxymethyl-7,8-dihydropterin diphosphate => N-[(7,8-Dihydropterin-6-yl)methyl]-4-(beta-D-ribofuranosyl)aniline 5'-phosphate. 6-Hydroxymethyl-7,8-dihydropterin diphosphate + 4-(beta-D-Ribofuranosyl)aniline 5'-phosphate <=> N-[(7,8-Dihydropterin-6-yl)methyl]-4-(beta-D-ribofuranosyl)aniline 5'-phosphate + Diphosphate (R10339, EC 2.5.1.105). Catalysed by 7,8-dihydropterin-6-yl-methyl-4-(beta-D-ribofuranosyl)aminobenzene 5'-phosphate synthase: OTJ99_002135.
Tetrahydrofolate <=> THF-L-glutamate. ATP + Tetrahydrofolate + L-Glutamate <=> ADP + Orthophosphate + THF-L-glutamate (R00942, EC 6.3.2.17). Catalysed by dihydrofolate synthase / folylpolyglutamate synthase: OTJ99_001225.
Molybdoenzyme molybdenum cofactor => Guanylyl molybdenum cofactor. Molybdoenzyme molybdenum cofactor + GTP <=> Guanylyl molybdenum cofactor + Diphosphate (R11581, EC 2.7.7.77). Catalysed by molybdenum cofactor guanylyltransferase: OTJ99_001521.
Chorismate => 4-Amino-4-deoxychorismate. Chorismate + L-Glutamine <=> 4-Amino-4-deoxychorismate + L-Glutamate (R01716, EC 2.6.1.85). Catalysed by para-aminobenzoate synthetase component II: OTJ99_002065; para-aminobenzoate synthetase component I: pabB (OTJ99_002064).
THF-polyglutamate <=> THF-polyglutamate. ATP + THF-polyglutamate(n) + L-Glutamate <=> ADP + Orthophosphate + THF-polyglutamate(n+1) (R04241, EC 6.3.2.17). Catalysed by dihydrofolate synthase / folylpolyglutamate synthase: OTJ99_001225.

Modules complete in this genome:
PreQ1 biosynthesis, GTP => 7-Aminomethyl-7-deazaguanine (M00988)
